Basal transcription factors - Mya arenaria (softshell)
KEGG pathway maea03022
Organism: Mya arenaria (softshell) (Eukaryotes > Animals > other Protostomes > Mollusks)
Genes are placed on KEGG's reference pathway by orthology. The organism may not use every step.
Only part of this genome's gene assignments is listed here.
Class: Genetic Information Processing > Transcription

## Genes
  128227372: cyclin-dependent kinase 7 [K02202; EC 2.7.11.22, 2.7.11.23]
  128224720: transcription initiation factor TFIIB [K03124]
  128228127: transcription initiation factor TFIID subunit 1 [K03125; EC 2.3.1.48, 2.7.11.1]
  128236440: transcription initiation factor TFIID subunit 12 [K03126]
  128236994: transcription initiation factor TFIID subunit 13 [K03127]
  128214109: transcription initiation factor TFIID subunit 2 [K03128]
  128242917: transcription initiation factor TFIID subunit 4 [K03129]
  128239766: transcription initiation factor TFIID subunit 5-like [K03130]
  128239794: transcription initiation factor TFIID subunit 5-like [K03130]
  128240381: transcription initiation factor TFIID subunit 5-like [K03130]
  128207530: TAF6-like RNA polymerase II p300/CBP-associated factor-associated factor 65 kDa subunit 6L [K03131]
  128226888: transcription initiation factor TFIID subunit 7 [K03132]
  128246685: transcription initiation factor TFIID subunit 10 [K03134]
  128229964: transcription initiation factor TFIID subunit 11-like [K03135]
  128230081: transcription initiation factor TFIID subunit 11-like [K03135]
  128238618: transcription initiation factor TFIIE subunit alpha [K03136]
  128212965: transcription initiation factor TFIIE subunit beta [K03137]
  128213740: transcription initiation factor TFIIF subunit alpha [K03138]
  128219074: transcription initiation factor TFIIF subunit beta [K03139; EC 5.6.2.-]
  128233003: transcription initiation factor TFIIH subunit 1 [K03141]
  128231546: transcription initiation factor TFIIH subunit 3 [K03143]
  128222891: transcription initiation factor TFIIH subunit 4 [K03144]
  128230036: cyclin H [K06634]
  128237840: DNA excision repair protein ERCC-3 [K10843; EC 5.6.2.4]
  128207652: DNA excision repair protein ERCC-2 [K10844; EC 5.6.2.3]
  128219078: transcription initiation factor TFIID subunit 9-like [K14535]
  128231166: transcription initiation factor TFIID subunit 8 [K14649]
  128231319: transcription initiation factor TFIID subunit 15 [K14651]
